Organism: Bacteroides cellulosilyticus DSM 14838
Category: Metabolite Pathway / Metabolic
Propagated by homology from SMP0000854

Summary
Beta-D-glucuronosides, D-glucuronate and D-fructuronate can be used as a source of carbon for E.coli. They are imported into E.coli's periplasmic space by membrane-associated protein (UidC/gusC), and are further imported into cytoplasm by hydrogen symporter. Beta-glucuronides undergoes hydrolysis by beta-D-glucuronidase to form D-glucuronate. D-glucuronate is isomerized by D-glucuronate isomerase to form D-fructuronate. D-fructuronate is further reduced to D-mannonate by D-mannonate oxidoreductase. D-mannonate dehydratase dehydrated to yield 2-dehydro-3-deoxy-D-gluconate. At this point, a common enzyme, 2-keto-3-deoxygluconokinase, phosphorylates 2-dehydro-3-deoxy-D-gluconate to yield 2-dehydro-3-deoxy-D-gluconate-6-phosphate. This product is then process by KHG/KDPG aldolase which in turn produces D-Glyceraldehyde 3-phosphate and Pyruvic Acid which then go into their respective sub pathways: glycolysis and pyruvate dehydrogenase. The pathway can also start from 3 other points: a hydrogen ion symporter (gluconate/fructuronate transporter GntP) of D-fructuronate, a hydrogen ion symporter (Hexuronate transporter) of aldehydo-D-galacturonate that spontaneously turns into D-tagaturonate. This compound can also be obtained by the reaction of aldehydo-L-galactonate with a NAD dependent l-galactonate oxidoreductase resulting in the release of NADH, hydrogen ion. Tagaturonate then undergoes an NADH-dependent reduction to D-altronate through an altronate oxidoreductase. D-altronate undergoes dehydration to yield 2-dehydro-3-deoxy-D-gluconate, the third and last point where the reaction can start from a hydrogen symporter of a 2-dehydro-3-deoy-D-gluconate.

Reactions among these elements
1. D-glucopyranuronate => aldehydo-D-glucuronate
2. D-tagaturonate + NADH + Hydrogen Ion => NAD + D-Altronate; catalyst: altronate oxidoreductase

Compounds and other labels in the diagram
2-Keto-3-deoxy-6-phosphogluconic acid; 2-Keto-3-deoxy-D-gluconic acid; aldehydo-D-galacturonate; aldehydo-D-glucuronate; aldehydo-L-galactonate; Benzyl alcohol; Bilirubin diglucuronide; D-Altronate; D-fructuronate; D-glucopyranuronate; D-Glyceraldehyde 3-phosphate; D-mannonate; D-tagaturonate; NAD; NADH; Protein; Pyruvic acid; Sodium; Zinc (II) ion

Pathway: Hexuronide and Hexuronate Degradation (SMP0437042, PW452445)